AMP biosynthesis via salvage pathway in Spermophilus dauricus

Class: Purine metabolism. Proteins placed by automatic annotation (unreviewed entries).

Sub-pathway: AMP from adenosine
Step 1 of 1: adenosine kinase (EC 2.7.1.20). Genes: ENSSDAG00000005753.1 (A0A8C9PEL7)
  adenosine + ATP = AMP + ADP + H(+) [RHEA:20824]
